Pathway: Chlorocyclohexane and chlorobenzene degradation - Cellulosimicrobium sp. TH-20
KEGG pathway cet00361
Organism: Cellulosimicrobium sp. TH-20 (Prokaryotes > Bacteria > Actinomycetota > Cellulosimicrobium)
Derived from the reference map by orthology, which does not show that the pathway is active here.
Class: Metabolism > Xenobiotics biodegradation and metabolism

Reactions
- 1,3,4,6-Tetrachloro-1,4-cyclohexadiene => 2,4,5-Trichloro-2,5-cyclohexadiene-1-ol. 1,3,4,6-Tetrachloro-1,4-cyclohexadiene + H2O <=> 2,4,5-Trichloro-2,5-cyclohexadiene-1-ol + Hydrochloric acid (R05369, EC 3.8.1.5). Catalysed by haloalkane dehalogenase: B8281_11695.
- 2,4,5-Trichloro-2,5-cyclohexadiene-1-ol => 2,5-Dichloro-2,5-cyclohexadiene-1,4-diol. 2,4,5-Trichloro-2,5-cyclohexadiene-1-ol + H2O <=> 2,5-Dichloro-2,5-cyclohexadiene-1,4-diol + Hydrochloric acid (R05370, EC 3.8.1.5). Catalysed by haloalkane dehalogenase: B8281_11695.
- Chloroacetic acid => Glycolate. Chloroacetic acid + H2O <=> Glycolate + Hydrochloric acid (R05287, EC 3.8.1.2, 3.8.1.3). Catalysed by 2-haloacid dehalogenase: B8281_13335; haloacetate dehalogenase: B8281_04215.
- 4-Chlorocatechol => 5-Chloro-2-hydroxymuconic semialdehyde. 4-Chlorocatechol + Oxygen <=> 5-Chloro-2-hydroxymuconic semialdehyde (R05406, EC 1.13.11.2). Catalysed by catechol 2,3-dioxygenase: B8281_08295.
- beta-1,2,3,4,5,6-Hexachlorocyclohexane => beta-2,3,4,5,6-Pentachlorocyclohexanol. beta-1,2,3,4,5,6-Hexachlorocyclohexane + H2O <=> beta-2,3,4,5,6-Pentachlorocyclohexanol + Hydrochloric acid (R07669, EC 3.8.1.5). Catalysed by haloalkane dehalogenase: B8281_11695.
- beta-2,3,4,5,6-Pentachlorocyclohexanol => beta-2,3,5,6-Tetrachloro-1,4-cyclohexanediol. beta-2,3,4,5,6-Pentachlorocyclohexanol + H2O <=> beta-2,3,5,6-Tetrachloro-1,4-cyclohexanediol + Hydrochloric acid (R07670, EC 3.8.1.5). Catalysed by haloalkane dehalogenase: B8281_11695.
